Pathway: Cobalamin transport and metabolism - Paramormyrops kingsleyae
KEGG pathway pki04980
Organism: Paramormyrops kingsleyae (Eukaryotes > Animals > Fishes > other Teleostei)
The steps and any description are KEGG's general ones. This genome's genes are matched to them by orthology.
Class: Organismal Systems > Digestive system

Interactions and regulation (reference wiring, genes placed by orthology)
- Key: -> activation, -| inhibition, => induced expression, =| repressed expression, --- binding, -+- dissociation, ..> indirect effect, -/- lost interaction, ... state change.
- hcfc1b/hcfc1a => mmachc
- mmab -> Cob(II)alamin (binding/association)
- Cobamide coenzyme -> mmut
- Cobamide coenzyme --- mmaa
- mmaa --- mmut
- tcn2 --- Cyanocobalamin/Methylcobalamin/Cobamide coenzyme
- tcn2 -+- Cyanocobalamin/Methylcobalamin/Cobamide coenzyme
- Hydroxocobalamin/Cyanocobalamin/Methylcobalamin -> mmachc (binding/association)
- Cob(II)alamin --- mmadhcb
- Cob(II)alamin -> mmadhcb (binding/association)
- mmadhcb ... Cob(II)alamin
- [Methionine synthase]-cob(II)alamin -> mtrr (binding/association)

Genes
- mtr (111853695): methionine synthase [K00548; EC 2.1.1.13]
- mtrr (111849508): methionine synthase reductase isoform X1 [K00597; EC 1.16.1.8]
- mmab (111854870): cob(I)yrinic acid a,c-diamide adenosyltransferase, mitochondrial [K00798; EC 2.5.1.17]
- mmut (111838028): methylmalonyl-CoA mutase, mitochondrial [K01847; EC 5.4.99.2]
- abcd4 (111844454): ATP-binding cassette sub-family D member 4 isoform X1 [K05678; EC 7.6.2.8]
- mmaa (111837271): GTPase [K07588; EC 3.6.5.-]
- prdx2 (111833517): peroxiredoxin-2-like [K13279; EC 1.11.1.24]
- prdx1 (111834771): peroxiredoxin-1 [K13279; EC 1.11.1.24]
- prdx1 (111847505): peroxiredoxin-1-like [K13279; EC 1.11.1.24]
- 111856345: peroxiredoxin-2-like [K13279; EC 1.11.1.24]
- lmbrd1 (111855082): LMBR1 domain-containing protein 1 [K14617]
- mmachc (111834817): methylmalonic aciduria and homocystinuria type C protein [K14618; EC 1.16.1.6, 2.5.1.151]
- tcn2 (111839973): transcobalamin-2 [K14619]
- hcfc1b (111856142): host cell factor 1-like isoform X1 [K14966]
- hcfc1a (111857038): host cell factor 1-like isoform X1 [K14966]
- thap11 (111847163): THAP domain-containing protein 11 [K23211]
- 111851903: THAP domain-containing protein 11-like [K23211]
- mmadhcb (111849455): cobalamin trafficking protein CblD [K26006]
